Oxidative phosphorylation - Parabacteroides faecis
KEGG pathway pfai00190
Organism: Parabacteroides faecis (Prokaryotes > Bacteria > Bacteroidota > Parabacteroides)
Derived from the reference map by orthology, which does not show that the pathway is active here.
Class: Metabolism > Energy metabolism

Reactions:
- Succinate + Quinone => Fumarate + Hydroquinone. Quinone + Succinate <=> Hydroquinone + Fumarate (R02164, EC 1.3.5.1). Catalysed by succinate dehydrogenase flavoprotein subunit: NXY11_22270; succinate dehydrogenase iron-sulfur subunit: NXY11_22275; succinate dehydrogenase cytochrome b subunit: NXY11_22265.

Other genes on the map:
- NXY11_00135: NAD(P)/FAD-dependent oxidoreductase [K03885; EC 1.6.5.9]
- NXY11_24295: cytochrome ubiquinol oxidase subunit I [K00425; EC 7.1.1.7]
- NXY11_24290: cytochrome d ubiquinol oxidase subunit II [K00426; EC 7.1.1.7]
- atpA (NXY11_18610): F0F1 ATP synthase subunit alpha [K02111; EC 7.1.2.2, 7.2.2.1]
- atpD (NXY11_18575): F0F1 ATP synthase subunit beta [K02112; EC 7.1.2.2, 7.2.2.1]
- NXY11_18615: F0F1 ATP synthase subunit gamma [K02115]
- NXY11_18605: F0F1 ATP synthase subunit delta [K02113]
- NXY11_18580: F0F1 ATP synthase subunit epsilon [K02114]
- atpB (NXY11_18590): F0F1 ATP synthase subunit A [K02108]
- atpF (NXY11_18600): F0F1 ATP synthase subunit B [K02109]
- atpE (NXY11_18595): ATP synthase F0 subunit C [K02110]
- NXY11_07895: V-type ATP synthase subunit A [K02117; EC 7.1.2.2, 7.2.2.1]
- NXY11_07890: V-type ATP synthase subunit B [K02118]
- NXY11_07885: V-type ATP synthase subunit D [K02120]
- NXY11_07905: hypothetical protein [K02121]
- NXY11_07880: ATPase [K02123]
- NXY11_07875: ATPase [K02124]
- NXY11_15735: RNA degradosome polyphosphate kinase [K00937; EC 2.7.4.1]

Modules complete in this genome:
- F-type ATPase, prokaryotes and chloroplasts (M00157)
